Biotin biosynthesis in Pandoraea bronchicola

Class: Cofactor biosynthesis. Proteins placed by automatic annotation (unreviewed entries).

Sub-pathway: 7,8-diaminononanoate from 8-amino-7-oxononanoate (SAM route)
Step 1 of 1: adenosylmethionine--8-amino-7-oxononanoate transaminase (EC 2.6.1.62). Genes: bioA (PBR20603_00423, A0A5E5BPV4)
  (8S)-8-amino-7-oxononanoate + S-adenosyl-L-methionine = S-adenosyl-4-methylsulfanyl-2-oxobutanoate + (7R,8S)-7,8-diammoniononanoate [RHEA:16861]

Sub-pathway: biotin from 7,8-diaminononanoate
Step 1 of 2: dethiobiotin synthase (EC 6.3.3.3). Genes: bioD (PBR20603_00425, A0A5E5BN62)
  (7R,8S)-7,8-diammoniononanoate + CO2 + ATP = (4R,5S)-dethiobiotin + ADP + phosphate + 3 H(+) [RHEA:15805]
Step 2 of 2: biotin synthase (EC 2.8.1.6). Genes: bioB (PBR20603_00426, A0A5E5BMJ8)
  (4R,5S)-dethiobiotin + (sulfur carrier)-SH + 2 reduced [2Fe-2S]-[ferredoxin] + 2 S-adenosyl-L-methionine = (sulfur carrier)-H + biotin + 2 5'-deoxyadenosine + 2 L-methionine + 2 oxidized [2Fe-2S]-[ferredoxin] [RHEA:22060]

Not placed at a step:
Member: malonyl-[acyl-carrier protein] O-methyltransferase (EC 2.1.1.197). Genes: bioC (PBR20603_00331, A0A5E5BJK4)
  malonyl-[ACP] + S-adenosyl-L-methionine = malonyl-[ACP] methyl ester + S-adenosyl-L-homocysteine [RHEA:17105]
Member: 8-amino-7-oxononanoate synthase (EC 2.3.1.47). Genes: bioF (PBR20603_00424, A0A5E5BLF8)
  6-carboxyhexanoyl-[ACP] + L-alanine + H(+) = (8S)-8-amino-7-oxononanoate + holo-[ACP] + CO2 [RHEA:42288]
